One subsystem of Zymoseptoria_brevis_gca_000966595.ASM96659v1-M-810.5470989025257 (icakin/zt-temperature-prothioconazole), a genome-scale metabolic model of Zymoseptoria brevis: 8 reactions and 6 genes.
The model file names no subsystems; reactions are grouped by the subsystem or pathway that their identifiers have in BiGG, VMH, KEGG or MetaCyc, so a group may be only a fragment of its pathway.

1. NAD+:glycine ADP-D-ribosyltransferase (dehydroalanine-producing) (2.4.2.60)
   glycine zwitterion + NAD(1-) + L-cysteine zwitterion => ADP-5-ethyl-4-methylthiazole-2-carboxylate(3-) + 3 H2O + 2 H+ + nicotinamide + dehydroalanine  (cytosol)
   KEGG R10685

2. nudix hydrolase
   ADP-5-ethyl-4-methylthiazole-2-carboxylate(3-) + H2O => 2-(2-carboxy-4-methylthiazol-5-yl)ethyl phosphate + AMP(2-) + 2 H+  (cytosol)
   KEGG R10711

3. 2-methyl-4-amino-5-hydroxymethylpyrimidine-diphosphate:2-(2-carboxy-4-methylthiazol-5-yl)ethyl phosphate 2-methyl-4-aminopyrimidine-5-methenyltransferase (2.5.1.3)
   2-(2-carboxy-4-methylthiazol-5-yl)ethyl phosphate + 4-amino-2-methyl-5-diphosphonatooxymethylpyrimidine(3-) + 2 H+ => CO2 + diphosphate(3-) + thiamine(+) monophosphate(2-)  (cytosol)
   Genes: KJY01422
   KEGG R10712

4. thiamin monophosphate phosphohydrolase (3.1.3.1|3.1.3.2|3.1.3.100)
   H2O + thiamine(+) monophosphate(2-) => phosphate + thiamine(1+)  (cytosol)
   Genes: KJX92358 or KJX96285 or KJX98959 or KJY01823
   KEGG R02135

5. ATP:thiamine diphosphotransferase (2.7.6.2)
   ATP(4-) + thiamine(1+) => AMP(2-) + H+ + thiamine(+) diphosphate(3-)  (cytosol)
   Genes: KJX92581
   KEGG R00619

6. ATP:thiamine-diphosphate phosphotransferase (2.7.4.15|2.7.6.2)
   ATP(4-) + thiamine(+) diphosphate(3-) => ADP(3-) + thiamine(+) triphosphate(4-)  (cytosol)
   Genes: KJX92581
   KEGG R00616

7. incomplete
   L-histidine zwitterion + pyridoxal 5'-phosphate(2-) => 4-amino-2-methyl-5-phosphonatooxymethylpyrimidine(2-)  (cytosol)
   KEGG R10686

8. ATP:4-amino-2-methyl-5-phosphomethylpyrimidine phosphotransferase (2.7.4.7)
   4-amino-2-methyl-5-phosphonatooxymethylpyrimidine(2-) + ATP(4-) => 4-amino-2-methyl-5-diphosphonatooxymethylpyrimidine(3-) + ADP(3-)  (cytosol)
   KEGG R04509

Genes: KJY01422, KJX92581, KJX92358, KJX96285, KJX98959, KJY01823

Subsystem: Thiamine metabolism